Gut microbiome atlas model msp_1179: Valine, leucine and isoleucine biosynthesis
Organism: unclassified Clostridiales 2 (metagenomic species pangenome msp_1179)
3 reactions.
The model file names no subsystems; reactions are grouped by the subsystem or pathway that their identifiers have in BiGG, VMH, KEGG or MetaCyc, so a group may be only a fragment of its pathway.

1. rxn00735, EC 1.1.1.85
   NADH + CO2 + 2-Oxobutyrate <=> NAD + D-erythro-3-Methylmalate  (cytosol)

2. 3-Isopropylmalate:NAD+ oxidoreductase (rxn03062), EC 1.1.1.85
   NAD + 3-Isopropylmalate <=> NADH + H+ + 2-isopropyl-3-oxosuccinate  (cytosol)

3. (R)-2,3-Dihydroxy-3-methylpentanoate hydro-lyase (rxn03437), EC 4.2.1.9
   2,3-Dihydroxy-3-methylvalerate => H2O + 3MOP  (cytosol)